Organism: Rattus norvegicus (translated from human by orthology)

Regulation collected from pathway and interaction resources:
1. A0A0G2JSI8 regulates transcription of [this gene product] [HTRIdb; PMID 20610535]
2. Foxp3 regulates transcription of [this gene product] [HTRIdb; PMID 20554955]
3. Binding partners, no direction known: App [HINT, InnateDB; PMID 21244100, 21832049]; F7F4N6 [HuRI, IntAct; PMID 25416956, 32296183]; Jakmip2 [HuRI, IntAct; PMID 25416956, 32296183]

Target: Clip4
Identifier: A0A0G2K6G4